Pathway: Ether lipid metabolism - Xylophilus rhododendri
KEGG pathway xyk00565
Organism: Xylophilus rhododendri (Prokaryotes > Bacteria > Betaproteobacteria > Xylophilus)
Projected from a reference pathway through KEGG orthologs, so not all of it need apply to this organism.
Class: Metabolism > Lipid metabolism

Reactions
O-1-Alk-1-enyl-2-acyl-sn-glycero-3-phosphoethanolamine => 1-(1-Alkenyl)-sn-glycero-3-phosphoethanolamine. O-1-Alk-1-enyl-2-acyl-sn-glycero-3-phosphoethanolamine + H2O <=> 1-(1-Alkenyl)-sn-glycero-3-phosphoethanolamine + Carboxylate (R07379, EC 3.1.1.4). Catalysed by phospholipase A1/A2: GT347_10530.
O-1-Alk-1-enyl-2-acyl-sn-glycero-3-phosphoethanolamine => 1-Alkenyl-2-acylglycerol. O-1-Alk-1-enyl-2-acyl-sn-glycero-3-phosphoethanolamine + H2O <=> 1-Alkenyl-2-acylglycerol + Ethanolamine phosphate (R07381, EC 3.1.4.3). Catalysed by phospholipase C: GT347_21740.
1-Radyl-2-acyl-sn-glycero-3-phosphocholine => 1-Organyl-2-lyso-sn-glycero-3-phosphocholine. 1-Radyl-2-acyl-sn-glycero-3-phosphocholine + H2O <=> 1-Organyl-2-lyso-sn-glycero-3-phosphocholine + Carboxylate (R07387, EC 3.1.1.4). Catalysed by phospholipase A1/A2: GT347_10530.
